Pathway: Nitrogen metabolism - Actinomadura madurae
KEGG pathway amaz00910
Organism: Actinomadura madurae (Prokaryotes > Bacteria > Actinomycetota > Actinomadura)
The steps and any description are KEGG's general ones. This genome's genes are matched to them by orthology.
Class: Metabolism > Energy metabolism

The biological process of the nitrogen cycle is a complex interplay among different microorganisms catalyzing different reactions, where nitrogen is found in various oxidation states ranging from +5 in nitrate to -3 in ammonia. The core nitrogen cycle involves four reduction pathways and two oxidation pathways. Nitrogen fixation is the process of reducing atmospheric molecular nitrogen to ammonia, a biologically useful reduced form incorporated into amino acids and other vital compounds. The ability of fixing atmospheric nitrogen by the nitrogenase enzyme complex is present in restricted prokaryotes (diazotrophs). The other reduction pathways are assimilatory nitrate reduction and dissimilatory nitrate reduction both for conversion to ammonia, and denitrification. Denitrification is a respiration in which nitrate or nitrite is reduced as a terminal electron acceptor under low oxygen or anoxic conditions, producing gaseous nitrogen compounds (N2, NO and N2O) to the atmosphere. The two oxidation pathways are nitrification and anaerobic ammonium oxidation (anammox). Nitrification is the oxidation of ammonia (NH3) with oxygen into nitrite followed by the oxidation of nitrite into nitrate. The first step is performed by ammonia-oxidizing microorganisms (e.g., Nitrosomonas and Nitrosococcus) and the second step by nitrite-oxidizing microorganisms (e.g., Nitrobacter). Anammox is a biochemical process of oxidizing ammonium (NH4+) into dinitrogen gas (N2) using nitrite as an electron acceptor. It occurs in the anammoxosome, a membrane bound compartment inside the cytoplasm, of anammox bacteria (e.g., Planctomycetes).

Dissimilatory nitrate reduction, nitrate => ammonia (module M00530, partly present):
Step 1: Nitrate => Nitrite. Nitrite + Acceptor + H2O <=> Nitrate + Reduced acceptor (R00798, EC 1.7.99.-). Catalysed by assimilatory nitrate reductase electron transfer subunit: LUW76_03510; nitrate reductase gamma subunit: narI (LUW76_13085). Alternatively: Nitrate + Hydroquinone <=> Nitrite + Quinone + H2O (R09497, EC 1.7.5.1). Catalysed by nitrate reductase gamma subunit: narI.
Step 2: Nitrite => Ammonia. Ammonia + 3 NAD+ + 2 H2O <=> Nitrite + 3 NADH + 3 H+ (R00787, EC 1.7.1.15). Catalysed by nitrite reductase (NADH) large subunit: nirB (LUW76_03515); nitrite reductase (NADH) small subunit: nirD (LUW76_01965).

Further reactions:
  Nitrite => Nitric oxide. Nitric oxide + H2O + Ferricytochrome c <=> Nitrite + Ferrocytochrome c + H+ (R00783, EC 1.7.2.1). Catalysed by nitrite reductase (NO-forming): LUW76_14685.
  Nitrite => Nitric oxide. Nitric oxide + H2O + Oxidized azurin <=> Nitrite + Reduced azurin + H+ (R00785, EC 1.7.2.1). Catalysed by nitrite reductase (NO-forming): LUW76_14685.
  Carbamoyl phosphate => Carbamate. ATP + Carbamate <=> ADP + Carbamoyl phosphate (R01395, EC 2.7.2.2). Catalysed by carbamate kinase: LUW76_42350, LUW76_04175, LUW76_09700.
  Ammonia => L-Glutamine. ATP + L-Glutamate + Ammonia <=> ADP + Orthophosphate + L-Glutamine (R00253, EC 6.3.1.2). Catalysed by glutamine synthetase: LUW76_41410, glnA (LUW76_41445), LUW76_45155, LUW76_05245, LUW76_07645, LUW76_11385.
  L-Glutamate <=> Ammonia. L-Glutamate + NAD+ + H2O <=> 2-Oxoglutarate + Ammonia + NADH + H+ (R00243, EC 1.4.1.2, 1.4.1.3). Catalysed by glutamate dehydrogenase (NAD(P)+): LUW76_01620; glutamate dehydrogenase: LUW76_17795.
  L-Glutamate <=> Ammonia. L-Glutamate + NADP+ + H2O <=> 2-Oxoglutarate + Ammonia + NADPH + H+ (R00248, EC 1.4.1.13, 1.4.1.3, 1.4.1.4). Catalysed by glutamate dehydrogenase (NAD(P)+): LUW76_01620; glutamate dehydrogenase (NADP+): gdhA (LUW76_28905); glutamate synthase (NADPH) large chain: gltB (LUW76_42800); glutamate synthase (NADPH) small chain: LUW76_42805.
  L-Glutamine => L-Glutamate. 2 L-Glutamate + NADP+ <=> L-Glutamine + 2-Oxoglutarate + NADPH + H+ (R00114, EC 1.4.1.13). Catalysed by glutamate synthase (NADPH) large chain: gltB; glutamate synthase (NADPH) small chain: LUW76_42805.
  CO2 => HCO3-. HCO3- + H+ <=> CO2 + H2O (R10092, EC 4.2.1.1). Catalysed by carbonic anhydrase: LUW76_11245.
  2-Nitropropane => Nitrite. Ethylnitronate + Oxygen + Reduced FMN <=> Acetaldehyde + Nitrite + FMN + H2O (R00025, EC 1.13.12.16). Catalysed by nitronate monooxygenase: LUW76_06035.

Other genes on the map:
  LUW76_01945: NarK/NasA family nitrate transporter [K02575]
  LUW76_13105: MFS transporter [K02575]
